GMP biosynthesis in Acinetobacter kyonggiensis

Class: Purine metabolism. Proteins placed by automatic annotation (unreviewed entries).

Sub-pathway: GMP from XMP (L-Gln route)
Step 1 of 1: GMP synthase (glutamine-hydrolyzing) (EC 6.3.5.2). Genes: guaA (SAMN05421643_13613, A0A1H3N467)
  XMP + L-glutamine + ATP + H2O = GMP + L-glutamate + AMP + diphosphate + 2 H(+) [RHEA:11680]
